Organism: Oropetium thomaeum
Source: MapMan bin assignment (PLAZA 5.0)

Genes assigned to this bin (2):
- Ot_Chr2_g06706
- Ot_Chr7_g09507

MapMan bin: Protein translocation > endoplasmic reticulum > co-translational insertion system > accessory component TPR7
Identifier: 23.3.1.6
Parent bin: Protein translocation > endoplasmic reticulum > co-translational insertion system
